A KEGG organism pathway
Organism: Eleginops maclovinus (Patagonian blennie) (Eukaryotes > Animals > Fishes > other Teleostei)
Derived from the reference map by orthology, which does not show that the pathway is active here.

Reaction sequence 1
1. L-Lysine => N6-(L-1,3-Dicarboxypropyl)-L-lysine. N6-(L-1,3-Dicarboxypropyl)-L-lysine + NADP+ + H2O <=> L-Lysine + 2-Oxoglutarate + NADPH + H+ (R00716, EC 1.5.1.8). Catalysed by alpha-aminoadipic semialdehyde synthase: aass (134880987).
2. N6-(L-1,3-Dicarboxypropyl)-L-lysine <=> L-2-Aminoadipate 6-semialdehyde. N6-(L-1,3-Dicarboxypropyl)-L-lysine + NAD+ + H2O <=> L-Glutamate + L-2-Aminoadipate 6-semialdehyde + NADH + H+ (R02313, EC 1.5.1.9). Catalysed by alpha-aminoadipic semialdehyde synthase: aass.
3. L-2-Aminoadipate 6-semialdehyde => L-2-Aminoadipate. L-2-Aminoadipate 6-semialdehyde + NAD+ + H2O <=> L-2-Aminoadipate + NADH + H+ (R03102, EC 1.2.1.31). Catalysed by aldehyde dehydrogenase family 7 member A1: aldh7a1 (134869431). Alternatively: L-2-Aminoadipate 6-semialdehyde + NADP+ + H2O <=> L-2-Aminoadipate + NADPH + H+ (R03103, EC 1.2.1.31). Catalysed by aldehyde dehydrogenase family 7 member A1: aldh7a1.
4. L-2-Aminoadipate <=> 2-Oxoadipate. L-2-Aminoadipate + 2-Oxoglutarate <=> 2-Oxoadipate + L-Glutamate (R01939, EC 2.6.1.39). Catalysed by kynurenine/2-aminoadipate aminotransferase: aadat (134872214).
5. 2-Oxoadipate + Enzyme N6-(lipoyl)lysine => [Dihydrolipoyllysine-residue succinyltransferase] S-glutaryldihydrolipoyllysine. 2-Oxoadipate + Enzyme N6-(lipoyl)lysine <=> [Dihydrolipoyllysine-residue succinyltransferase] S-glutaryldihydrolipoyllysine + CO2 (R01940, EC 1.2.4.-). Catalysed by 2-oxoadipate dehydrogenase E1 component: dhtkd1 (134879872). Alternatively: 2-Oxoadipate + Thiamin diphosphate <=> 4-Carboxy-1-hydroxybutyryl-ThPP + CO2 (R13166, EC 1.2.4.-). Catalysed by 2-oxoadipate dehydrogenase E1 component: dhtkd1. Then: 4-Carboxy-1-hydroxybutyryl-ThPP + Enzyme N6-(lipoyl)lysine <=> [Dihydrolipoyllysine-residue succinyltransferase] S-glutaryldihydrolipoyllysine + Thiamin diphosphate (R13167, EC 1.2.4.-). Catalysed by 2-oxoadipate dehydrogenase E1 component: dhtkd1.
6. [Dihydrolipoyllysine-residue succinyltransferase] S-glutaryldihydrolipoyllysine => Glutaryl-CoA. Glutaryl-CoA + Enzyme N6-(dihydrolipoyl)lysine <=> CoA + [Dihydrolipoyllysine-residue succinyltransferase] S-glutaryldihydrolipoyllysine (R02571, EC 2.3.1.61). Catalysed by 2-oxoglutarate dehydrogenase E2 component (dihydrolipoamide succinyltransferase): 134877050, dlst (134881537).
  Alternative to steps 5-6: 2-Oxoadipate => Glutaryl-CoA. 2-Oxoadipate + CoA + NAD+ <=> Glutaryl-CoA + CO2 + NADH + H+ (R01933, EC 1.2.1.-). Catalysed by dihydrolipoyl dehydrogenase: dldh (134881809); 2-oxoglutarate dehydrogenase E2 component (dihydrolipoamide succinyltransferase): 134877050, dlst; 2-oxoadipate dehydrogenase E1 component: dhtkd1.
7. New starting compound: Enzyme N6-(dihydrolipoyl)lysine => Enzyme N6-(lipoyl)lysine. Enzyme N6-(dihydrolipoyl)lysine + NAD+ <=> Enzyme N6-(lipoyl)lysine + NADH + H+ (R07618, EC 1.8.1.4). Catalysed by dihydrolipoyl dehydrogenase: dldh.
8. From the product of step 6: Glutaryl-CoA => Crotonoyl-CoA. Glutaryl-CoA + Electron-transferring flavoprotein <=> Crotonoyl-CoA + Reduced electron-transferring flavoprotein + CO2 (R02488, EC 1.3.8.6). Catalysed by glutaryl-CoA dehydrogenase: 134865337, 134878446.
9. Crotonoyl-CoA => (S)-3-Hydroxybutanoyl-CoA. (S)-3-Hydroxybutanoyl-CoA <=> Crotonoyl-CoA + H2O (R03026, EC 4.2.1.17). Catalysed by enoyl-CoA hydratase: echs1 (134858507); enoyl-CoA hydratase / 3-hydroxyacyl-CoA dehydrogenase / 3,2-trans-enoyl-CoA isomerase: ehhadh (134866818); enoyl-CoA hydratase / long-chain 3-hydroxyacyl-CoA dehydrogenase: hadhab (134881425).
10. (S)-3-Hydroxybutanoyl-CoA <=> Acetoacetyl-CoA. (S)-3-Hydroxybutanoyl-CoA + NAD+ <=> Acetoacetyl-CoA + NADH + H+ (R01975, EC 1.1.1.35). Catalysed by 3-hydroxyacyl-CoA dehydrogenase: hadh (134864345); enoyl-CoA hydratase / 3-hydroxyacyl-CoA dehydrogenase / 3,2-trans-enoyl-CoA isomerase: ehhadh.

Further reactions
  Acetoacetyl-CoA => Acetyl-CoA. 2 Acetyl-CoA <=> CoA + Acetoacetyl-CoA (R00238, EC 2.3.1.9). Catalysed by acetyl-CoA C-acetyltransferase: acat1 (134872241), acat2 (134877265).
  L-Pipecolate => (S)-2,3,4,5-Tetrahydropyridine-2-carboxylate. L-Pipecolate + Oxygen <=> (S)-2,3,4,5-Tetrahydropyridine-2-carboxylate + Hydrogen peroxide (R02204, EC 1.5.3.7). Catalysed by sarcosine oxidase / L-pipecolate oxidase: pipox (134880599).
  Protein lysine => Procollagen 5-hydroxy-L-lysine. Protein lysine + 2-Oxoglutarate + Oxygen <=> Procollagen 5-hydroxy-L-lysine + Succinate + CO2 (R03376, EC 1.14.11.4). Catalysed by procollagen-lysine,2-oxoglutarate 5-dioxygenase 1: plod1a (134866487); procollagen-lysine,2-oxoglutarate 5-dioxygenase 2: plod2 (134884193); lysyl hydroxylase/galactosyltransferase/glucosyltransferase: plod3 (134875696).
  Procollagen 5-hydroxy-L-lysine => 5-(D-Galactosyloxy)-L-lysine-procollagen. UDP-alpha-D-galactose + Procollagen 5-hydroxy-L-lysine <=> UDP + 5-(D-Galactosyloxy)-L-lysine-procollagen (R03380, EC 2.4.1.50). Catalysed by collagen beta-1,O-galactosyltransferase: 134864948, 134865982, cercam (134868937), colgalt2b (134869866), colgalt1a (134877536); lysyl hydroxylase/galactosyltransferase/glucosyltransferase: plod3.
  L-Hydroxylysine => 5-Phosphooxy-L-lysine. GTP + L-Hydroxylysine <=> GDP + 5-Phosphooxy-L-lysine (R03378, EC 2.7.1.81). Catalysed by hydroxylysine kinase: hykk.2 (134869592), 134870029.
  5-Phosphooxy-L-lysine => L-2-Aminoadipate 6-semialdehyde. 5-Phosphooxy-L-lysine + H2O <=> L-2-Aminoadipate 6-semialdehyde + Ammonia + Orthophosphate (R10270, EC 4.2.3.134). Catalysed by 5-phosphonooxy-L-lysine phospho-lyase: phykpl (134860288).
  Protein lysine => Protein N6-methyl-L-lysine. Protein lysine + S-Adenosyl-L-methionine <=> Protein N6-methyl-L-lysine + S-Adenosyl-L-homocysteine (R03875, EC 2.1.1.354, 2.1.1.355, 2.1.1.356, 2.1.1.357, 2.1.1.359, 2.1.1.360, 2.1.1.361, 2.1.1.364, 2.1.1.367, 2.1.1.370, 2.1.1.371, 2.1.1.60). Catalysed by [histone H3]-lysine9 N-methyltransferase (ecotropic virus integration site 1 protein): mecom (134880677); [histone H3]-lysine4 N-trimethyltransferase ASH1L: 134861400, ash1l (134874850); [histone H3]-lysine4 N-trimethyltransferase MLL1: kmt2a (134879878); [histone H3]-lysine4 N-trimethyltransferase MLL2: kmt2d (134870678); [histone H3]-lysine4 N-trimethyltransferase MLL3: kmt2cb (134865840), 134883941; [histone H3]-lysine4 N-trimethyltransferase MLL5: kmt2e (134879091); [histone H3]-lysine9 N-trimethyltransferase SUV39H: suv39h1b (134872286); [histone H3]-lysine9 N-trimethyltransferase EHMT: ehmt1b (134868804), ehmt1a (134874039), ehmt2 (134875405); [histone H3]-lysine4 N-trimethyltransferase SETD1: setd1ba (134868298), setd1a (134878202); [histone H3]-lysine36 N-trimethyltransferase: setd2 (134861484); [histone H3]-lysine36 N-dimethyltransferase NSD2: nsd2 (134882039); [histone H3]-lysine4 N-dimethyltransferase / [histone H3]-lysine27 N-dimethyltransferase: nsd3 (134873551); [histone H3]-lysine4/36 N-trimethyltransferase SMYD: smyd3 (134862667), smyd2a (134863583), smyd1a (134868352), smyd1b (134873039), 134876969; [histone H3]-lysine79 N-trimethyltransferase: dot1l (134869352); [histone H4]-lysine20 N-methyltransferase SETD8: kmt5aa (134868523), kmt5ab (134874034); [histone H3]-lysine27 N-trimethyltransferase EZH2: ezh2 (134884098); [histone H3]-lysine4 N-methyltransferase: setd7 (134860066); [histone H3]-lysine9 N-trimethyltransferase PRDM2: prdm2a (134868437), prdm2b (134883090); [histone H3]-lysine36 N-dimethyltransferase SETMAR: setmar (134883205); [histone H3]-lysine4 N-trimethyltransferase MLL4: kmt2bb (134861535), 134874859; [histone H3]-lysine36 N-dimethyltransferase NSD1: nsd1a (134860258), nsd1b (134871747); [histone H3]-lysine27 N-trimethyltransferase EZH1: ezh1 (134878111); [histone H3]-lysine9 N-trimethyltransferase SETDB2: setdb2 (134861041); calmodulin-lysine N-methyltransferase: camkmt (134859189); [histone H4]-lysine20 N-methyltransferase PRDM6: prdm6 (134873978); [histone H3]-lysine4 N-trimethyltransferase PRDM7/9: prdm9 (134870700); [histone H3]-lysine9 N-methyltransferase: prdm16 (134866813).
  Protein N6-methyl-L-lysine => Protein N6,N6-dimethyl-L-lysine. S-Adenosyl-L-methionine + Protein N6-methyl-L-lysine <=> S-Adenosyl-L-homocysteine + Protein N6,N6-dimethyl-L-lysine (R04866, EC 2.1.1.354, 2.1.1.355, 2.1.1.356, 2.1.1.357, 2.1.1.359, 2.1.1.360, 2.1.1.362, 2.1.1.370, 2.1.1.371, 2.1.1.60). Catalysed by [histone H3]-lysine4 N-trimethyltransferase ASH1L: 134861400, ash1l; [histone H3]-lysine4 N-trimethyltransferase MLL1: kmt2a; [histone H3]-lysine4 N-trimethyltransferase MLL2: kmt2d; [histone H3]-lysine4 N-trimethyltransferase MLL3: kmt2cb, 134883941; [histone H3]-lysine4 N-trimethyltransferase MLL5: kmt2e; [histone H3]-lysine9 N-trimethyltransferase SUV39H: suv39h1b; [histone H3]-lysine9 N-trimethyltransferase EHMT: ehmt1b, ehmt1a, ehmt2; [histone H3]-lysine4 N-trimethyltransferase SETD1: setd1ba, setd1a; [histone H3]-lysine36 N-trimethyltransferase: setd2; [histone H3]-lysine36 N-dimethyltransferase NSD2: nsd2; [histone H3]-lysine4 N-dimethyltransferase / [histone H3]-lysine27 N-dimethyltransferase: nsd3; [histone H3]-lysine4/36 N-trimethyltransferase SMYD: smyd3, smyd2a, smyd1a, smyd1b, 134876969; [histone H3]-lysine79 N-trimethyltransferase: dot1l; [histone H4]-N-methyl-L-lysine20 N-methyltransferase: kmt5b (134863037), kmt5c (134878158); [histone H3]-lysine27 N-trimethyltransferase EZH2: ezh2; [histone H3]-lysine9 N-trimethyltransferase PRDM2: prdm2a, prdm2b; [histone H3]-lysine36 N-dimethyltransferase SETMAR: setmar; [histone H3]-lysine4 N-trimethyltransferase MLL4: kmt2bb, 134874859; [histone H3]-lysine36 N-dimethyltransferase NSD1: nsd1a, nsd1b; [histone H3]-lysine27 N-trimethyltransferase EZH1: ezh1; [histone H3]-lysine9 N-trimethyltransferase SETDB2: setdb2; calmodulin-lysine N-methyltransferase: camkmt; [histone H3]-lysine4 N-trimethyltransferase PRDM7/9: prdm9.
  Protein N6,N6-dimethyl-L-lysine => Protein N6,N6,N6-trimethyl-L-lysine. S-Adenosyl-L-methionine + Protein N6,N6-dimethyl-L-lysine <=> S-Adenosyl-L-homocysteine + Protein N6,N6,N6-trimethyl-L-lysine (R04867, EC 2.1.1.354, 2.1.1.355, 2.1.1.356, 2.1.1.359, 2.1.1.360, 2.1.1.366, 2.1.1.60). Catalysed by [histone H3]-lysine4 N-trimethyltransferase ASH1L: 134861400, ash1l; [histone H3]-lysine4 N-trimethyltransferase MLL1: kmt2a; [histone H3]-lysine4 N-trimethyltransferase MLL2: kmt2d; [histone H3]-lysine4 N-trimethyltransferase MLL3: kmt2cb, 134883941; [histone H3]-lysine4 N-trimethyltransferase MLL5: kmt2e; [histone H3]-lysine9 N-trimethyltransferase SUV39H: suv39h1b; [histone H3]-lysine9 N-trimethyltransferase EHMT: ehmt1b, ehmt1a, ehmt2; [histone H3]-N6,N6-dimethyl-lysine9 N-methyltransferase: setdb1b (134861592); [histone H3]-lysine4 N-trimethyltransferase SETD1: setd1ba, setd1a; [histone H3]-lysine36 N-trimethyltransferase: setd2; [histone H3]-lysine36 N-dimethyltransferase NSD2: nsd2; [histone H3]-lysine4 N-dimethyltransferase / [histone H3]-lysine27 N-dimethyltransferase: nsd3; [histone H3]-lysine4/36 N-trimethyltransferase SMYD: smyd3, smyd2a, smyd1a, smyd1b, 134876969; [histone H3]-lysine79 N-trimethyltransferase: dot1l; [histone H3]-lysine27 N-trimethyltransferase EZH2: ezh2; [histone H3]-lysine9 N-trimethyltransferase PRDM2: prdm2a, prdm2b; [histone H3]-lysine4 N-trimethyltransferase MLL4: kmt2bb, 134874859; [histone H3]-lysine36 N-dimethyltransferase NSD1: nsd1a, nsd1b; [histone H3]-lysine27 N-trimethyltransferase EZH1: ezh1; [histone H3]-lysine9 N-trimethyltransferase SETDB2: setdb2; calmodulin-lysine N-methyltransferase: camkmt; [histone H3]-lysine4 N-trimethyltransferase PRDM7/9: prdm9.
  N6,N6,N6-Trimethyl-L-lysine => (3S)-3-Hydroxy-N6,N6,N6-trimethyl-L-lysine. N6,N6,N6-Trimethyl-L-lysine + 2-Oxoglutarate + Oxygen <=> (3S)-3-Hydroxy-N6,N6,N6-trimethyl-L-lysine + Succinate + CO2 (R03451, EC 1.14.11.8). Catalysed by trimethyllysine dioxygenase: tmlhe (134872274).
  4-Trimethylammoniobutanal => 4-Trimethylammoniobutanoate. 4-Trimethylammoniobutanal + NAD+ + H2O <=> 4-Trimethylammoniobutanoate + NADH + H+ (R03283, EC 1.2.1.3, 1.2.1.47). Catalysed by aldehyde dehydrogenase (NAD+): 134861855, aldh3a2b (134871898), aldh16a1 (134878080), 134879716, 134880366; aldehyde dehydrogenase family 9 member A1: aldh9a1b (134866593), aldh9a1a.1 (134869107); aldehyde dehydrogenase family 7 member A1: aldh7a1.
  4-Trimethylammoniobutanoate => Carnitine. 4-Trimethylammoniobutanoate + 2-Oxoglutarate + Oxygen <=> Carnitine + Succinate + CO2 (R02397, EC 1.14.11.1). Catalysed by gamma-butyrobetaine dioxygenase: bbox1 (134863225).

The pathway described above: Lysine degradation - Eleginops maclovinus (Patagonian blennie)
KEGG pathway emac00310
Class: Metabolism > Amino acid metabolism

Modules complete in this genome
  Lysine degradation, lysine => saccharopine => acetoacetyl-CoA (M00032)
